Organism: Spirosoma pollinicola. Proteins placed by automatic annotation (unreviewed entries).

Sub-pathway: 1-deoxy-D-xylulose 5-phosphate from D-glyceraldehyde 3-phosphate and pyruvate
Step 1 of 1: 1-deoxy-D-xylulose-5-phosphate synthase (EC 2.2.1.7). Genes: dxs (CWM47_10440, A0A2K8YX45)
  D-glyceraldehyde 3-phosphate + pyruvate + H(+) = 1-deoxy-D-xylulose 5-phosphate + CO2 [RHEA:12605]

Pathway: 1-deoxy-D-xylulose 5-phosphate biosynthesis (metabolic intermediate biosynthesis) in Spirosoma pollinicola.
